Organism: Sinorhizobium sojae CCBAU 05684. Proteins placed by automatic annotation (unreviewed entries).

Sub-pathway: dUMP from dCTP (dUTP route)
Step 2 of 2: dUTP diphosphatase (EC 3.6.1.23). Genes: dut (SJ05684_c36830, A0A249PH25)
  dUTP + H2O = dUMP + diphosphate + H(+) [RHEA:10248]

Pathway: dUMP biosynthesis (pyrimidine metabolism) in Sinorhizobium sojae CCBAU 05684.
